Organism: Arabidopsis thaliana
Source: MapMan bin assignment (PLAZA 5.0)

Genes assigned to this bin (2):
- ZCF61 (E3 Ubiquitin ligase family protein)
- DAL1 (E3 Ubiquitin ligase family protein)

MapMan bin: Protein homeostasis > ubiquitin-proteasome system > membrane-associated protein degradation > chloroplast-associated protein degradation (CHLORAD) > E3 ubiquitin protein ligase (SP1)
Identifier: 19.2.4.3.1
Parent bin: Protein homeostasis > ubiquitin-proteasome system > membrane-associated protein degradation > chloroplast-associated protein degradation (CHLORAD)
